Organism: Chenopodium quinoa
Source: MapMan bin assignment (PLAZA 5.0)

Genes assigned to this bin (1):
- LOC110702967 (cyclin-dependent kinase D-1-like)

MapMan bin: RNA biosynthesis > RNA polymerase II-dependent transcription > transcription initiation > TFIIh basal transcription factor complex > CAK kinase module > cyclin-dependent kinase component
Identifier: 15.3.3.5.2.2
Parent bin: RNA biosynthesis > RNA polymerase II-dependent transcription > transcription initiation > TFIIh basal transcription factor complex > CAK kinase module
